Fatty acid biosynthesis - Paracrocinitomix mangrovi
KEGG pathway crm00061
Organism: Paracrocinitomix mangrovi (Prokaryotes > Bacteria > Bacteroidota > Paracrocinitomix)
Projected from a reference pathway through KEGG orthologs, so not all of it need apply to this organism.
Class: Metabolism > Lipid metabolism

[Fatty acid biosynthesis, elongation (module M00083, complete in this genome)]
Step 1: Acetyl-[acyl-carrier protein] + Malonyl-[acyl-carrier protein] => Acetoacetyl-[acp]. Acetyl-[acyl-carrier protein] + Malonyl-[acyl-carrier protein] <=> Acetoacetyl-[acp] + CO2 + Acyl-carrier protein (R04355, EC 2.3.1.179). Catalysed by 3-oxoacyl-[acyl-carrier-protein] synthase II: fabF (K6119_12970), fabF (K6119_16695).
Step 2: Acetoacetyl-[acp] <=> (3R)-3-Hydroxybutanoyl-[acyl-carrier protein]. (3R)-3-Hydroxybutanoyl-[acyl-carrier protein] + NADP+ <=> Acetoacetyl-[acp] + NADPH + H+ (R04533, EC 1.1.1.100). Catalysed by 3-oxoacyl-[acyl-carrier protein] reductase: fabG (K6119_03865), K6119_14265, K6119_16745.
Step 3: (3R)-3-Hydroxybutanoyl-[acyl-carrier protein] <=> But-2-enoyl-[acyl-carrier protein]. (3R)-3-Hydroxybutanoyl-[acyl-carrier protein] <=> But-2-enoyl-[acyl-carrier protein] + H2O (R04428, EC 4.2.1.59). Catalysed by UDP-3-O-[3-hydroxymyristoyl] N-acetylglucosamine deacetylase / 3-hydroxyacyl-[acyl-carrier-protein] dehydratase: K6119_17625.
Step 4: But-2-enoyl-[acyl-carrier protein] <=> Butyryl-[acp]. Butyryl-[acp] + NAD+ <=> But-2-enoyl-[acyl-carrier protein] + NADH + H+ (R04429, EC 1.3.1.9). Catalysed by enoyl-[acyl-carrier protein] reductase I: K6119_04020; enoyl-[acyl-carrier protein] reductase II: K6119_17780. Alternatively: Butyryl-[acp] + NADP+ <=> But-2-enoyl-[acyl-carrier protein] + NADPH + H+ (R04430, EC 1.3.1.10). Catalysed by enoyl-[acyl-carrier protein] reductase I: K6119_04020.
Step 5: Butyryl-[acp] + Malonyl-[acyl-carrier protein] => 3-Oxohexanoyl-[acp]. Butyryl-[acp] + Malonyl-[acyl-carrier protein] <=> 3-Oxohexanoyl-[acp] + CO2 + Acyl-carrier protein (R04952, EC 2.3.1.179). Catalysed by 3-oxoacyl-[acyl-carrier-protein] synthase II: fabF.
Step 6: 3-Oxohexanoyl-[acp] <=> (3R)-3-Hydroxyhexanoyl-[acyl-carrier protein]. (3R)-3-Hydroxyhexanoyl-[acyl-carrier protein] + NADP+ <=> 3-Oxohexanoyl-[acp] + NADPH + H+ (R04953, EC 1.1.1.100). Catalysed by 3-oxoacyl-[acyl-carrier protein] reductase: fabG, K6119_14265, K6119_16745.
Step 7: (3R)-3-Hydroxyhexanoyl-[acyl-carrier protein] <=> trans-Hex-2-enoyl-[acp]. (3R)-3-Hydroxyhexanoyl-[acyl-carrier protein] <=> trans-Hex-2-enoyl-[acp] + H2O (R04954, EC 4.2.1.59). Catalysed by UDP-3-O-[3-hydroxymyristoyl] N-acetylglucosamine deacetylase / 3-hydroxyacyl-[acyl-carrier-protein] dehydratase: K6119_17625.
Step 8: trans-Hex-2-enoyl-[acp] <=> Hexanoyl-[acp]. Hexanoyl-[acp] + NAD+ <=> trans-Hex-2-enoyl-[acp] + NADH + H+ (R04955, EC 1.3.1.9). Catalysed by enoyl-[acyl-carrier protein] reductase I: K6119_04020; enoyl-[acyl-carrier protein] reductase II: K6119_17780. Alternatively: Hexanoyl-[acp] + NADP+ <=> trans-Hex-2-enoyl-[acp] + NADPH + H+ (R04956, EC 1.3.1.10). Catalysed by enoyl-[acyl-carrier protein] reductase I: K6119_04020.
Step 9: Hexanoyl-[acp] + Malonyl-[acyl-carrier protein] => 3-Oxooctanoyl-[acp]. Hexanoyl-[acp] + Malonyl-[acyl-carrier protein] <=> 3-Oxooctanoyl-[acp] + CO2 + Acyl-carrier protein (R04957, EC 2.3.1.179). Catalysed by 3-oxoacyl-[acyl-carrier-protein] synthase II: fabF.
Step 10: 3-Oxooctanoyl-[acp] <=> (3R)-3-Hydroxyoctanoyl-[acyl-carrier protein]. (3R)-3-Hydroxyoctanoyl-[acyl-carrier protein] + NADP+ <=> 3-Oxooctanoyl-[acp] + NADPH + H+ (R04536, EC 1.1.1.100). Catalysed by 3-oxoacyl-[acyl-carrier protein] reductase: fabG, K6119_14265, K6119_16745.
Step 11: (3R)-3-Hydroxyoctanoyl-[acyl-carrier protein] <=> trans-Oct-2-enoyl-[acp]. (3R)-3-Hydroxyoctanoyl-[acyl-carrier protein] <=> trans-Oct-2-enoyl-[acp] + H2O (R04537, EC 4.2.1.59). Catalysed by UDP-3-O-[3-hydroxymyristoyl] N-acetylglucosamine deacetylase / 3-hydroxyacyl-[acyl-carrier-protein] dehydratase: K6119_17625.
Step 12: trans-Oct-2-enoyl-[acp] <=> Octanoyl-[acp]. Octanoyl-[acp] + NAD+ <=> trans-Oct-2-enoyl-[acp] + NADH + H+ (R04958, EC 1.3.1.9). Catalysed by enoyl-[acyl-carrier protein] reductase I: K6119_04020; enoyl-[acyl-carrier protein] reductase II: K6119_17780. Alternatively: Octanoyl-[acp] + NADP+ <=> trans-Oct-2-enoyl-[acp] + NADPH + H+ (R04959, EC 1.3.1.10). Catalysed by enoyl-[acyl-carrier protein] reductase I: K6119_04020.
Step 13: Octanoyl-[acp] + Malonyl-[acyl-carrier protein] => 3-Oxodecanoyl-[acp]. Octanoyl-[acp] + Malonyl-[acyl-carrier protein] <=> 3-Oxodecanoyl-[acp] + CO2 + Acyl-carrier protein (R04960, EC 2.3.1.179). Catalysed by 3-oxoacyl-[acyl-carrier-protein] synthase II: fabF.
Step 14: 3-Oxodecanoyl-[acp] <=> (3R)-3-Hydroxydecanoyl-[acyl-carrier protein]. (3R)-3-Hydroxydecanoyl-[acyl-carrier protein] + NADP+ <=> 3-Oxodecanoyl-[acp] + NADPH (R04534, EC 1.1.1.100). Catalysed by 3-oxoacyl-[acyl-carrier protein] reductase: fabG, K6119_14265, K6119_16745.
Step 15: (3R)-3-Hydroxydecanoyl-[acyl-carrier protein] <=> trans-Dec-2-enoyl-[acp]. (3R)-3-Hydroxydecanoyl-[acyl-carrier protein] <=> trans-Dec-2-enoyl-[acp] + H2O (R04535, EC 4.2.1.59). Catalysed by UDP-3-O-[3-hydroxymyristoyl] N-acetylglucosamine deacetylase / 3-hydroxyacyl-[acyl-carrier-protein] dehydratase: K6119_17625.
Step 16: trans-Dec-2-enoyl-[acp] <=> Decanoyl-[acp]. Decanoyl-[acp] + NAD+ <=> trans-Dec-2-enoyl-[acp] + NADH + H+ (R04961, EC 1.3.1.9). Catalysed by enoyl-[acyl-carrier protein] reductase I: K6119_04020; enoyl-[acyl-carrier protein] reductase II: K6119_17780. Alternatively: Decanoyl-[acp] + NADP+ <=> trans-Dec-2-enoyl-[acp] + NADPH + H+ (R04962, EC 1.3.1.10). Catalysed by enoyl-[acyl-carrier protein] reductase I: K6119_04020.
Step 17: Decanoyl-[acp] + Malonyl-[acyl-carrier protein] => 3-Oxododecanoyl-[acp]. Decanoyl-[acp] + Malonyl-[acyl-carrier protein] <=> 3-Oxododecanoyl-[acp] + CO2 + Acyl-carrier protein (R04963, EC 2.3.1.179). Catalysed by 3-oxoacyl-[acyl-carrier-protein] synthase II: fabF.
Step 18: 3-Oxododecanoyl-[acp] <=> (3R)-3-Hydroxydodecanoyl-[acyl-carrier protein]. (3R)-3-Hydroxydodecanoyl-[acyl-carrier protein] + NADP+ <=> 3-Oxododecanoyl-[acp] + NADPH + H+ (R04964, EC 1.1.1.100). Catalysed by 3-oxoacyl-[acyl-carrier protein] reductase: fabG, K6119_14265, K6119_16745.
Step 19: (3R)-3-Hydroxydodecanoyl-[acyl-carrier protein] <=> trans-Dodec-2-enoyl-[acp]. (3R)-3-Hydroxydodecanoyl-[acyl-carrier protein] <=> trans-Dodec-2-enoyl-[acp] + H2O (R04965, EC 4.2.1.59). Catalysed by UDP-3-O-[3-hydroxymyristoyl] N-acetylglucosamine deacetylase / 3-hydroxyacyl-[acyl-carrier-protein] dehydratase: K6119_17625.
Step 20: trans-Dodec-2-enoyl-[acp] <=> Dodecanoyl-[acyl-carrier protein]. Dodecanoyl-[acyl-carrier protein] + NAD+ <=> trans-Dodec-2-enoyl-[acp] + NADH + H+ (R04724, EC 1.3.1.9). Catalysed by enoyl-[acyl-carrier protein] reductase I: K6119_04020; enoyl-[acyl-carrier protein] reductase II: K6119_17780. Alternatively: Dodecanoyl-[acyl-carrier protein] + NADP+ <=> trans-Dodec-2-enoyl-[acp] + NADPH + H+ (R04725, EC 1.3.1.10). Catalysed by enoyl-[acyl-carrier protein] reductase I: K6119_04020.
Step 21: Dodecanoyl-[acyl-carrier protein] + Malonyl-[acyl-carrier protein] => 3-Oxotetradecanoyl-[acp]. Dodecanoyl-[acyl-carrier protein] + Malonyl-[acyl-carrier protein] <=> 3-Oxotetradecanoyl-[acp] + CO2 + Acyl-carrier protein (R04726, EC 2.3.1.179). Catalysed by 3-oxoacyl-[acyl-carrier-protein] synthase II: fabF.
Step 22: 3-Oxotetradecanoyl-[acp] <=> (3R)-3-Hydroxytetradecanoyl-[acyl-carrier protein]. (3R)-3-Hydroxytetradecanoyl-[acyl-carrier protein] + NADP+ <=> 3-Oxotetradecanoyl-[acp] + NADPH + H+ (R04566, EC 1.1.1.100). Catalysed by 3-oxoacyl-[acyl-carrier protein] reductase: fabG, K6119_14265, K6119_16745.
Step 23: (3R)-3-Hydroxytetradecanoyl-[acyl-carrier protein] <=> trans-Tetradec-2-enoyl-[acp]. (3R)-3-Hydroxytetradecanoyl-[acyl-carrier protein] <=> trans-Tetradec-2-enoyl-[acp] + H2O (R04568, EC 4.2.1.59). Catalysed by UDP-3-O-[3-hydroxymyristoyl] N-acetylglucosamine deacetylase / 3-hydroxyacyl-[acyl-carrier-protein] dehydratase: K6119_17625.
Step 24: trans-Tetradec-2-enoyl-[acp] <=> Tetradecanoyl-[acp]. Tetradecanoyl-[acp] + NAD+ <=> trans-Tetradec-2-enoyl-[acp] + NADH + H+ (R04966, EC 1.3.1.9). Catalysed by enoyl-[acyl-carrier protein] reductase I: K6119_04020; enoyl-[acyl-carrier protein] reductase II: K6119_17780. Alternatively: Tetradecanoyl-[acp] + NADP+ <=> trans-Tetradec-2-enoyl-[acp] + NADPH + H+ (R04967, EC 1.3.1.10). Catalysed by enoyl-[acyl-carrier protein] reductase I: K6119_04020.
Step 25: Tetradecanoyl-[acp] + Malonyl-[acyl-carrier protein] => 3-Oxohexadecanoyl-[acp]. Tetradecanoyl-[acp] + Malonyl-[acyl-carrier protein] <=> 3-Oxohexadecanoyl-[acp] + CO2 + Acyl-carrier protein (R04968, EC 2.3.1.179). Catalysed by 3-oxoacyl-[acyl-carrier-protein] synthase II: fabF.
Step 26: 3-Oxohexadecanoyl-[acp] <=> (3R)-3-Hydroxypalmitoyl-[acyl-carrier protein]. (3R)-3-Hydroxypalmitoyl-[acyl-carrier protein] + NADP+ <=> 3-Oxohexadecanoyl-[acp] + NADPH + H+ (R04543, EC 1.1.1.100). Catalysed by 3-oxoacyl-[acyl-carrier protein] reductase: fabG, K6119_14265, K6119_16745.
Step 27: (3R)-3-Hydroxypalmitoyl-[acyl-carrier protein] <=> trans-Hexadec-2-enoyl-[acp]. (3R)-3-Hydroxypalmitoyl-[acyl-carrier protein] <=> trans-Hexadec-2-enoyl-[acp] + H2O (R04544, EC 4.2.1.59). Catalysed by UDP-3-O-[3-hydroxymyristoyl] N-acetylglucosamine deacetylase / 3-hydroxyacyl-[acyl-carrier-protein] dehydratase: K6119_17625.
Step 28: trans-Hexadec-2-enoyl-[acp] <=> Hexadecanoyl-[acp]. Hexadecanoyl-[acp] + NAD+ <=> trans-Hexadec-2-enoyl-[acp] + NADH + H+ (R04969, EC 1.3.1.9). Catalysed by enoyl-[acyl-carrier protein] reductase I: K6119_04020; enoyl-[acyl-carrier protein] reductase II: K6119_17780. Alternatively: Hexadecanoyl-[acp] + NADP+ <=> trans-Hexadec-2-enoyl-[acp] + NADPH + H+ (R04970, EC 1.3.1.10). Catalysed by enoyl-[acyl-carrier protein] reductase I: K6119_04020.

[Fatty acid biosynthesis, initiation (module M00082, complete in this genome)]
Step 1: Acetyl-CoA <=> Malonyl-CoA. ATP + Acetyl-CoA + HCO3- <=> ADP + Orthophosphate + Malonyl-CoA (R00742, EC 6.4.1.2). Catalysed by acetyl-CoA carboxylase, biotin carboxylase subunit: K6119_03745, accC (K6119_14055); acetyl-CoA carboxylase carboxyl transferase subunit alpha: K6119_02875; acetyl-CoA carboxylase carboxyl transferase subunit beta: accD (K6119_18835); acetyl-CoA carboxylase biotin carboxyl carrier protein: accB (K6119_14045).
Step 2: Malonyl-CoA => Malonyl-[acyl-carrier protein]. Malonyl-CoA + Acyl-carrier protein <=> CoA + Malonyl-[acyl-carrier protein] (R01626, EC 2.3.1.39). Catalysed by [acyl-carrier-protein] S-malonyltransferase: fabD (K6119_06895).
Step 3: From the substrate of step 1: Acetyl-CoA => Acetyl-[acyl-carrier protein]. Reaction R01624. No gene is listed for this step.
Step 4: Acetyl-[acyl-carrier protein] + Malonyl-[acyl-carrier protein] => Acetoacetyl-[acp]. Reaction R04355 (fabF), as in step 1 of module M00083.
  Alternative to steps 3-4: Acetyl-CoA + Malonyl-[acyl-carrier protein] => Acetoacetyl-[acp]. Acetyl-CoA + Malonyl-[acyl-carrier protein] <=> Acetoacetyl-[acp] + CoA + CO2 (R10707, EC 2.3.1.180). Catalysed by 3-oxoacyl-[acyl-carrier-protein] synthase III: K6119_14040.

[Further reactions]
  Hexadecanoic acid => Palmitoyl-CoA. ATP + Hexadecanoic acid + CoA <=> AMP + Palmitoyl-CoA + Diphosphate (R01280, EC 6.2.1.3). Catalysed by long-chain-fatty-acid---CoA ligase: K6119_17505.
  Acyl-[acyl-carrier protein] + Malonyl-[acyl-carrier protein] => 3-Oxoacyl-[acyl-carrier protein]. Acyl-[acyl-carrier protein] + Malonyl-[acyl-carrier protein] <=> 3-Oxoacyl-[acyl-carrier protein] + CO2 + Acyl-carrier protein (R02768, EC 2.3.1.179). Catalysed by 3-oxoacyl-[acyl-carrier-protein] synthase II: fabF.
  3-Oxoacyl-[acyl-carrier protein] <=> (3R)-3-Hydroxyacyl-[acyl-carrier protein]. (3R)-3-Hydroxyacyl-[acyl-carrier protein] + NADP+ <=> 3-Oxoacyl-[acyl-carrier protein] + NADPH + H+ (R02767, EC 1.1.1.100). Catalysed by 3-oxoacyl-[acyl-carrier protein] reductase: fabG, K6119_14265, K6119_16745.
  (3R)-3-Hydroxyacyl-[acyl-carrier protein] <=> trans-2,3-Dehydroacyl-[acyl-carrier protein]. (3R)-3-Hydroxyacyl-[acyl-carrier protein] <=> trans-2,3-Dehydroacyl-[acyl-carrier protein] + H2O (R10208, EC 4.2.1.59). Catalysed by UDP-3-O-[3-hydroxymyristoyl] N-acetylglucosamine deacetylase / 3-hydroxyacyl-[acyl-carrier-protein] dehydratase: K6119_17625.
  trans-2,3-Dehydroacyl-[acyl-carrier protein] <=> Acyl-[acyl-carrier protein]. Acyl-[acyl-carrier protein] + NAD+ <=> trans-2,3-Dehydroacyl-[acyl-carrier protein] + NADH + H+ (R01403, EC 1.3.1.9). Catalysed by enoyl-[acyl-carrier protein] reductase I: K6119_04020; enoyl-[acyl-carrier protein] reductase II: K6119_17780.
  trans-2,3-Dehydroacyl-[acyl-carrier protein] <=> Acyl-[acyl-carrier protein]. Acyl-[acyl-carrier protein] + NADP+ <=> trans-2,3-Dehydroacyl-[acyl-carrier protein] + NADPH + H+ (R01404, EC 1.3.1.10). Catalysed by enoyl-[acyl-carrier protein] reductase I: K6119_04020.
  Hexadecanoyl-[acp] + Malonyl-[acyl-carrier protein] => 3-Oxostearoyl-[acp]. Hexadecanoyl-[acp] + Malonyl-[acyl-carrier protein] <=> 3-Oxostearoyl-[acp] + Acyl-carrier protein + CO2 (R07762, EC 2.3.1.179). Catalysed by 3-oxoacyl-[acyl-carrier-protein] synthase II: fabF.
  3-Oxostearoyl-[acp] <=> (3R)-3-Hydroxyoctadecanoyl-[acyl-carrier protein]. 3-Oxostearoyl-[acp] + NADPH + H+ <=> (3R)-3-Hydroxyoctadecanoyl-[acyl-carrier protein] + NADP+ (R07763, EC 1.1.1.100). Catalysed by 3-oxoacyl-[acyl-carrier protein] reductase: fabG, K6119_14265, K6119_16745.
  (2E)-Octadecenoyl-[acp] <=> Octadecanoyl-[acyl-carrier protein]. (2E)-Octadecenoyl-[acp] + NADH + H+ <=> Octadecanoyl-[acyl-carrier protein] + NAD+ (R07765, EC 1.3.1.9). Catalysed by enoyl-[acyl-carrier protein] reductase I: K6119_04020; enoyl-[acyl-carrier protein] reductase II: K6119_17780.
  Long-chain fatty acid => Long-chain acyl-CoA. ATP + Long-chain fatty acid + CoA <=> AMP + Diphosphate + Long-chain acyl-CoA (R00390, EC 6.2.1.3). Catalysed by long-chain-fatty-acid---CoA ligase: K6119_17505.

[Other genes on the map]
  K6119_12975: acyl carrier protein [K02078]

[Modules complete in this genome]
  beta-Oxidation, acyl-CoA synthesis (M00086)
  Fatty acid biosynthesis, initiation (M00082)
  Fatty acid biosynthesis, elongation (M00083)
